MapMan bin: Vesicle trafficking > ER export trafficking > protein cargo receptor activities > P24 GPI-anchor protein cargo receptor complex
Species: Fragaria vesca
Database: MapMan bin assignment (PLAZA 5.0)
Identifier: 22.1.2.1
Parent bin: Vesicle trafficking > ER export trafficking > protein cargo receptor activities
Child terms with annotated genes: Vesicle trafficking > ER export trafficking > protein cargo receptor activities > P24 GPI-anchor protein cargo receptor complex > component p24-beta (4); Vesicle trafficking > ER export trafficking > protein cargo receptor activities > P24 GPI-anchor protein cargo receptor complex > component p24-delta (3)

Vesicle trafficking > ER export trafficking > protein cargo receptor activities > P24 GPI-anchor protein cargo receptor complex > component p24-beta (4):
FvH4_4g01530, FvH4_3g42910, FvH4_6g40540, FvH4_2g22930

Vesicle trafficking > ER export trafficking > protein cargo receptor activities > P24 GPI-anchor protein cargo receptor complex > component p24-delta (3):
FvH4_5g29520, FvH4_6g48050, FvH4_4g30790
